# Secondary metabolism > terpenoids > carotenoid biosynthesis > xanthophylls > carotenoid hydroxylase activities > carotenoid epsilon-ring hydroxylase (LUT1)

Organism: Punica granatum
Source: MapMan bin assignment (PLAZA 5.0)

Genes assigned to this bin (1):
- PGR004G1849

Identifier: 9.1.6.2.1.3
Parent bin: Secondary metabolism > terpenoids > carotenoid biosynthesis > xanthophylls > carotenoid hydroxylase activities
